# Protein translocation > nucleus > nucleocytoplasmic transport > RanGDP-specific nuclear import factor (NTF2)

Organism: Trochodendron aralioides
Source: MapMan bin assignment (PLAZA 5.0)

Genes assigned to this bin (3):
- TAR371G1096
- TAR629G1203
- TAR622G1253

Identifier: 23.5.1.6
Parent bin: Protein translocation > nucleus > nucleocytoplasmic transport
